1-deoxy-D-xylulose 5-phosphate biosynthesis in Novosphingobium aerophilum

Class: Metabolic intermediate biosynthesis. Proteins placed by automatic annotation (unreviewed entries).

Sub-pathway: 1-deoxy-D-xylulose 5-phosphate from D-glyceraldehyde 3-phosphate and pyruvate
Step 1 of 1: 1-deoxy-D-xylulose-5-phosphate synthase (EC 2.2.1.7). Genes: dxs (H7F49_12095, A0A7X1KCM9)
  D-glyceraldehyde 3-phosphate + pyruvate + H(+) = 1-deoxy-D-xylulose 5-phosphate + CO2 [RHEA:12605]
